(S)-3-hydroxy-3-methylglutaryl-CoA degradation in Theobroma cacao

Class: Metabolic intermediate metabolism. Proteins placed by automatic annotation (unreviewed entries).

Sub-pathway: acetoacetate from (S)-3-hydroxy-3-methylglutaryl-CoA
Step 1 of 1: hydroxymethylglutaryl-CoA lyase (EC 4.1.3.4). Genes: TCM_023924 (A0A061EVW1), TCM_040868 (A0A061GUK0)
  (3S)-3-hydroxy-3-methylglutaryl-CoA = acetoacetate + acetyl-CoA [RHEA:24404]
